Pentose phosphate pathway - Shewanella decolorationis
KEGG pathway sdeo00030
Organism: Shewanella decolorationis (Prokaryotes > Bacteria > other Gammaproteobacteria > Shewanella)
Genes are placed on KEGG's reference pathway by orthology. The organism may not use every step.
Class: Metabolism > Carbohydrate metabolism

The pentose phosphate pathway is a process of glucose turnover that produces NADPH as reducing equivalents and pentoses as essential parts of nucleotides. There are two different phases in the pathway. One is irreversible oxidative phase in which glucose-6P is converted to ribulose-5P by oxidative decarboxylation, and NADPH is generated. The other is reversible non-oxidative phase in which phosphorylated sugars are interconverted to generate xylulose-5P, ribulose-5P, and ribose-5P. Phosphoribosyl pyrophosphate (PRPP) formed from ribose-5P is an activated compound used in the biosynthesis of histidine and purine/pyrimidine nucleotides. This pathway map also shows the Entner-Doudoroff pathway where 6-P-gluconate is dehydrated and then cleaved into pyruvate and glyceraldehyde-3P.

[Pentose phosphate pathway (Pentose phosphate cycle) (module M00004, complete in this genome)]
(1) beta-D-Glucose 6-phosphate => D-Glucono-1,5-lactone 6-phosphate. beta-D-Glucose 6-phosphate + NADP+ <=> D-Glucono-1,5-lactone 6-phosphate + NADPH + H+ (R02736, EC 1.1.1.363, 1.1.1.49). Catalysed by glucose-6-phosphate 1-dehydrogenase: zwf (D0436_09755). Alternatively: beta-D-Glucose 6-phosphate + NAD+ <=> D-Glucono-1,5-lactone 6-phosphate + NADH + H+ (R10907, EC 1.1.1.363). Catalysed by glucose-6-phosphate 1-dehydrogenase: zwf.
(2) D-Glucono-1,5-lactone 6-phosphate => 6-Phospho-D-gluconate. D-Glucono-1,5-lactone 6-phosphate + H2O <=> 6-Phospho-D-gluconate (R02035, EC 3.1.1.31). Catalysed by 6-phosphogluconolactonase: pgl (D0436_09760).
(3) 6-Phospho-D-gluconate => D-Ribulose 5-phosphate. 6-Phospho-D-gluconate + NADP+ <=> D-Ribulose 5-phosphate + CO2 + NADPH + H+ (R01528, EC 1.1.1.44). Catalysed by 6-phosphogluconate dehydrogenase: gndA (D0436_09370). Alternatively: 6-Phospho-D-gluconate + NAD+ <=> D-Ribulose 5-phosphate + CO2 + NADH + H+ (R10221, EC 1.1.1.343). Catalysed by 6-phosphogluconate dehydrogenase: gndA.
(4) D-Ribulose 5-phosphate <=> D-Xylulose 5-phosphate (R01529, EC 5.1.3.1). Catalysed by ribulose-phosphate 3-epimerase: rpe (D0436_01625).
(5) From the product of step 3: D-Ribulose 5-phosphate <=> D-Ribose 5-phosphate. D-Ribose 5-phosphate <=> D-Ribulose 5-phosphate (R01056, EC 5.3.1.6). Catalysed by ribose 5-phosphate isomerase A: rpiA (D0436_06360).
(6) D-Ribose 5-phosphate + D-Xylulose 5-phosphate <=> Sedoheptulose 7-phosphate + D-Glyceraldehyde 3-phosphate. Sedoheptulose 7-phosphate + D-Glyceraldehyde 3-phosphate <=> D-Ribose 5-phosphate + D-Xylulose 5-phosphate (R01641, EC 2.2.1.1). Catalysed by transketolase: tkt (D0436_18185).
(7) Sedoheptulose 7-phosphate + D-Glyceraldehyde 3-phosphate <=> D-Erythrose 4-phosphate + D-Fructose 6-phosphate (R08575, EC 2.2.1.2). Catalysed by transaldolase: tal (D0436_17095).
(8) D-Erythrose 4-phosphate + D-Xylulose 5-phosphate <=> D-Fructose 6-phosphate + D-Glyceraldehyde 3-phosphate. D-Fructose 6-phosphate + D-Glyceraldehyde 3-phosphate <=> D-Erythrose 4-phosphate + D-Xylulose 5-phosphate (R01067, EC 2.2.1.1). Catalysed by transketolase: tkt.
(9) D-Fructose 6-phosphate <=> alpha-D-Glucose 6-phosphate. alpha-D-Glucose 6-phosphate <=> D-Fructose 6-phosphate (R13199, EC 5.3.1.9). Catalysed by glucose-6-phosphate isomerase: pgi (D0436_17100).
(10) alpha-D-Glucose 6-phosphate <=> beta-D-Glucose 6-phosphate (R02739, EC 5.3.1.9). Catalysed by glucose-6-phosphate isomerase: pgi.

[Entner-Doudoroff pathway, glucose-6P => glyceraldehyde-3P + pyruvate (module M00008, complete in this genome)]
(1) beta-D-Glucose 6-phosphate => D-Glucono-1,5-lactone 6-phosphate. Reaction R02736 (zwf), as in step 1 of module M00004.
(2) D-Glucono-1,5-lactone 6-phosphate => 6-Phospho-D-gluconate. Reaction R02035 (pgl), as in step 2 of module M00004.
(3) 6-Phospho-D-gluconate => 2-Dehydro-3-deoxy-6-phospho-D-gluconate. 6-Phospho-D-gluconate <=> 2-Dehydro-3-deoxy-6-phospho-D-gluconate + H2O (R02036, EC 4.2.1.12). Catalysed by phosphogluconate dehydratase: edd (D0436_09765).
(4) 2-Dehydro-3-deoxy-6-phospho-D-gluconate <=> D-Glyceraldehyde 3-phosphate + Pyruvate (R05605, EC 4.1.2.14). Catalysed by 2-dehydro-3-deoxyphosphogluconate aldolase / (4S)-4-hydroxy-2-oxoglutarate aldolase: D0436_09770.

[Further reactions]
* D-Fructose 1,6-bisphosphate <=> D-Glyceraldehyde 3-phosphate. D-Fructose 1,6-bisphosphate <=> Glycerone phosphate + D-Glyceraldehyde 3-phosphate (R01068, EC 4.1.2.13). Catalysed by fructose-bisphosphate aldolase, class II: fba (D0436_18170).
* D-Ribose 5-phosphate <=> 5-Phospho-alpha-D-ribose 1-diphosphate. ATP + D-Ribose 5-phosphate <=> AMP + 5-Phospho-alpha-D-ribose 1-diphosphate (R01049, EC 2.7.6.1). Catalysed by ribose-phosphate pyrophosphokinase: D0436_05275, prs (D0436_13125).
* D-Xylulose 5-phosphate => D-Glyceraldehyde 3-phosphate. D-Xylulose 5-phosphate + Orthophosphate <=> Acetyl phosphate + D-Glyceraldehyde 3-phosphate + H2O (R01621, EC 4.1.2.9). Catalysed by xylulose-5-phosphate/fructose-6-phosphate phosphoketolase: D0436_17085.
* D-Fructose 1,6-bisphosphate => D-Fructose 6-phosphate. D-Fructose 1,6-bisphosphate + H2O <=> D-Fructose 6-phosphate + Orthophosphate (R00762, EC 3.1.3.11). Catalysed by fructose-1,6-bisphosphatase I: D0436_18945.
* alpha-D-Glucose 6-phosphate <=> beta-D-Fructose 6-phosphate (R02740, EC 5.3.1.9). Catalysed by glucose-6-phosphate isomerase: pgi.
* D-Ribose <=> D-Ribose 5-phosphate. ATP + D-Ribose <=> ADP + D-Ribose 5-phosphate (R01051, EC 2.7.1.15). Catalysed by ribokinase: rbsK (D0436_04755).
* alpha-D-Ribose 1-phosphate <=> D-Ribose 5-phosphate (R01057, EC 5.4.2.2, 5.4.2.7). Catalysed by phosphoglucomutase: pgm (D0436_10660); phosphopentomutase: D0436_06740.
* 2-Deoxy-D-ribose 1-phosphate <=> 2-Deoxy-D-ribose 5-phosphate (R02749, EC 5.4.2.7). Catalysed by phosphopentomutase: D0436_06740.
* 2-Deoxy-D-ribose 5-phosphate <=> D-Glyceraldehyde 3-phosphate. 2-Deoxy-D-ribose 5-phosphate <=> D-Glyceraldehyde 3-phosphate + Acetaldehyde (R01066, EC 4.1.2.4). Catalysed by deoxyribose-phosphate aldolase: deoC (D0436_06730).
* Deoxyribose <=> 2-Deoxy-D-ribose 5-phosphate. 2-Deoxy-D-ribose 5-phosphate + ADP <=> Deoxyribose + ATP (R02750, EC 2.7.1.15). Catalysed by ribokinase: rbsK.

[Compounds on the reference map, across all species]
Pyruvate; D-Glucose; D-Fructose 6-phosphate; D-Ribose 5-phosphate; D-Glyceraldehyde 3-phosphate; 5-Phospho-alpha-D-ribose 1-diphosphate; D-Ribose; 3-Phospho-D-glycerate; D-Glucono-1,5-lactone; D-Ribulose 5-phosphate; 2-Dehydro-3-deoxy-D-gluconate; beta-D-Glucose; D-Xylulose 5-phosphate; D-Gluconic acid; D-Glycerate; D-Erythrose 4-phosphate; 6-Phospho-D-gluconate; D-Fructose 1,6-bisphosphate; D-Glyceraldehyde; alpha-D-Ribose 1-phosphate; 2-Phospho-D-glycerate; alpha-D-Glucose 6-phosphate; 2-Deoxy-D-ribose 1-phosphate; 2-Deoxy-D-ribose 5-phosphate; D-Ribose 1,5-bisphosphate; beta-D-Glucose 6-phosphate; D-Ribulose 1,5-bisphosphate; 6-Phospho-2-dehydro-D-gluconate; D-Glucono-1,5-lactone 6-phosphate; Deoxyribose; Sedoheptulose; 2-Amino-2-deoxy-D-gluconate; 2-Dehydro-3-deoxy-6-phospho-D-gluconate; Sedoheptulose 7-phosphate; D-arabino-Hex-3-ulose 6-phosphate; 2-Keto-D-gluconic acid; D-Glucosaminate-6-phosphate

[Modules complete in this genome]
* Pentose phosphate pathway (Pentose phosphate cycle) (M00004)
* PRPP biosynthesis, ribose-5P => PRPP (M00005)
* Pentose phosphate pathway, oxidative phase, glucose-6P => ribulose-5P (M00006)
* Pentose phosphate pathway, non-oxidative phase, fructose-6P => ribose-5P (M00007)
* Entner-Doudoroff pathway, glucose-6P => glyceraldehyde-3P + pyruvate (M00008)

[Related pathways]
* Glycolysis / Gluconeogenesis; Pentose and glucuronate interconversions; Galactose metabolism; Purine metabolism; Pyrimidine metabolism; Histidine metabolism; Glyoxylate and dicarboxylate metabolism; Vitamin B6 metabolism
